One subsystem of EMBL GEMs Fontibacillus panacisegetis DSM 28129, a genome-scale metabolic model of Fontibacillus panacisegetis DSM 28129: 88 reactions and 51 genes.
The model file names no subsystems; reactions are grouped by the subsystem or pathway that their identifiers have in BiGG, VMH, KEGG or MetaCyc, so a group may be only a fragment of its pathway.

1. Adenylate kinase, EC 2.7.4.3
   AMP + ATP <-> 2 ADP  (cytosol)
   Genes: WP_091234551.1

2. Adenylate cyclase, EC 4.6.1.1
   ATP -> CAMP + Diphosphate  (cytosol)
   Genes: WP_091236293.1

3. 3',5'-cyclic-nucleotide phosphodiesterase, EC 3.1.4.53
   CAMP + H2O -> AMP + H+  (cytosol)
   Genes: WP_091231874.1

4. ATP amine hydrolysis (spontaneous), EC 3.5.4.18
   ATP + H+ + H2O -> ITP + Ammonium  (cytosol)
   Genes: none (spontaneous)

5. Nucleoside-triphosphatase (ITP), EC 3.6.1.5
   H2O + ITP -> H+ + IDP + Phosphate  (cytosol)
   Genes: WP_091227849.1

6. Nucleoside triphosphate pyrophosphorylase (itp), EC 3.6.1.8
   H2O + ITP -> H+ + IMP + Diphosphate  (cytosol)
   Genes: WP_091234734.1

7. Cytidylate kinase (CMP), EC 2.7.4.25
   ATP + CMP <-> ADP + CDP  (cytosol)
   Genes: WP_091235045.1

8. Nucleoside-diphosphate kinase (ATP:CDP), EC 2.7.4.6
   ATP + CDP <-> ADP + CTP  (cytosol)
   Genes: WP_091236108.1

9. Nucleoside-triphosphatase (CTP), EC 3.6.1.5
   CTP + H2O -> CDP + H+ + Phosphate  (cytosol)
   Genes: WP_091227849.1

10. Ribonucleoside-diphosphate reductase (CDP), EC 1.17.4.1
   CDP + Reduced thioredoxin -> DCDP + H2O + Oxidized thioredoxin  (cytosol)
   Genes: WP_091227981.1 or WP_091231409.1 or (WP_091234247.1 and WP_091234252.1)

11. Cytidylate kinase (dCMP), EC 2.7.4.25
   ATP + DCMP <-> ADP + DCDP  (cytosol)
   Genes: WP_091235045.1

12. Nucleoside-diphosphate kinase (ATP:dCDP), EC 2.7.4.6
   ATP + DCDP <-> ADP + DCTP  (cytosol)
   Genes: WP_091236108.1

13. Nucleoside triphosphate pyrophosphorylase (dctp), EC 3.6.1.65
   DCTP + H2O -> DCMP + H+ + Diphosphate  (cytosol)
   Genes: WP_091226183.1 or WP_091234734.1 or WP_091235696.1

14. 5'-nucleotidase (dCMP), EC 3.1.3.89
   DCMP + H2O -> Deoxycytidine + Phosphate  (cytosol)
   Genes: WP_091233900.1 or WP_091236638.1

15. Deoxycytidine deaminase, EC 3.5.4.5
   Deoxycytidine + H+ + H2O -> Deoxyuridine + Ammonium  (cytosol)
   Genes: WP_091226626.1

16. Deoxyuridine kinase (ATP:Deoxyuridine), EC 2.7.1.21
   ATP + Deoxyuridine -> ADP + DUMP + H+  (cytosol)

17. 5'-nucleotidase (dUMP), EC 3.1.3.89
   DUMP + H2O -> Deoxyuridine + Phosphate  (cytosol)
   Genes: WP_091227101.1 or WP_091233900.1 or WP_091236638.1

18. Deoxyuridine phosphorylase, EC 2.4.2.4
   Deoxyuridine + Phosphate <-> 2-Deoxy-D-ribose 1-phosphate + Uracil  (cytosol)
   Genes: WP_091233442.1 or WP_091235007.1

19. Purine-nucleoside phosphorylase (Deoxyadenosine), EC 2.4.2.1
   Deoxyadenosine + Phosphate <-> 2-Deoxy-D-ribose 1-phosphate + Adenine  (cytosol)
   Genes: WP_091233442.1 or WP_091235009.1

20. Purine-nucleoside phosphorylase (Deoxyguanosine), EC 2.4.2.4
   Deoxyguanosine + Phosphate <-> 2-Deoxy-D-ribose 1-phosphate + Guanine  (cytosol)
   Genes: WP_091235009.1

21. Purine-nucleoside phosphorylase (Deoxyinosine), EC 2.4.2.4
   Deoxyinosine + Phosphate <-> 2-Deoxy-D-ribose 1-phosphate + Hypoxanthine  (cytosol)
   Genes: WP_091235009.1

22. Thymidine phosphorylase, EC 2.4.2.4
   Phosphate + Thymidine <-> 2-Deoxy-D-ribose 1-phosphate + Thymine  (cytosol)
   Genes: WP_091235007.1

23. Hypoxanthine phosphoribosyltransferase (Hypoxanthine), EC 2.4.2.8
   Hypoxanthine + 5-Phospho-alpha-D-ribose 1-diphosphate -> IMP + Diphosphate  (cytosol)
   Genes: WP_091234774.1

24. Purine-nucleoside phosphorylase (Inosine), EC 2.4.2.15
   Inosine + Phosphate <-> Hypoxanthine + Alpha-D-Ribose 1-phosphate  (cytosol)
   Genes: WP_091235009.1

25. Purine-nucleoside phosphorylase (Adenosine), EC 2.4.2.1
   Adenosine + Phosphate <-> Adenine + Alpha-D-Ribose 1-phosphate  (cytosol)
   Genes: WP_091233442.1 or WP_091235009.1

26. Adenine deaminase, EC 3.5.4.2
   Adenine + H+ + H2O -> Hypoxanthine + Ammonium  (cytosol)
   Genes: WP_091236586.1

27. Adenine phosphoribosyltransferase, EC 2.4.2.8
   Adenine + 5-Phospho-alpha-D-ribose 1-diphosphate -> AMP + Diphosphate  (cytosol)
   Genes: WP_091233054.1

28. Purine-nucleoside phosphorylase (Guanosine), EC 2.4.2.15
   Guanosine + Phosphate <-> Guanine + Alpha-D-Ribose 1-phosphate  (cytosol)
   Genes: WP_091235009.1

29. Guanine deaminase, EC 3.5.4.3
   Guanine + H+ + H2O -> Ammonium + Xanthine  (cytosol)
   Genes: WP_091228141.1

30. Purine-nucleoside phosphorylase (Xanthosine), EC 2.4.2.1
   Phosphate + Xanthosine <-> Alpha-D-Ribose 1-phosphate + Xanthine  (cytosol)
   Genes: WP_091235009.1

31. Pyrimidine-nucleoside phosphorylase (uracil), EC 2.4.2.3
   Phosphate + Uridine <-> Alpha-D-Ribose 1-phosphate + Uracil  (cytosol)
   Genes: WP_091235007.1

32. Uracil phosphoribosyltransferase, EC 2.4.2.9
   5-Phospho-alpha-D-ribose 1-diphosphate + Uracil -> Diphosphate + UMP  (cytosol)
   Genes: WP_091226509.1 or WP_091232617.1

33. 5'-nucleotidase (UMP), EC 3.1.3.5
   H2O + UMP -> Phosphate + Uridine  (cytosol)
   Genes: WP_091227101.1 or WP_091233900.1

34. Uridine kinase  ATPUridine, EC 2.7.1.48
   ATP + Uridine -> ADP + H+ + UMP  (cytosol)
   Genes: WP_091235807.1

35. UMP kinase, EC 2.7.4.4
   ATP + UMP <-> ADP + UDP  (cytosol)
   Genes: WP_091226265.1 or WP_091235045.1

36. Uridine kinase (GTP:Uridine), EC 2.7.1.48
   GTP + Uridine -> GDP + H+ + UMP  (cytosol)
   Genes: WP_091235807.1

37. Xanthine phosphoribosyltransferase, EC 2.4.2.8
   5-Phospho-alpha-D-ribose 1-diphosphate + Xanthine -> Diphosphate + Xanthosine 5'-phosphate  (cytosol)
   Genes: WP_091234708.1 or WP_091234878.1

38. 5'-nucleotidase (XMP), EC 3.1.3.5
   H2O + Xanthosine 5'-phosphate -> Phosphate + Xanthosine  (cytosol)
   Genes: WP_091233900.1

39. Guanine phosphoribosyltransferase, EC 2.4.2.8
   Guanine + 5-Phospho-alpha-D-ribose 1-diphosphate -> GMP + Diphosphate  (cytosol)
   Genes: WP_091233054.1 or WP_091234774.1

40. Guanylate kinase (GMP:ATP), EC 2.7.4.8
   ATP + GMP <-> ADP + GDP  (cytosol)
   Genes: WP_091227832.1

41. 5'-nucleotidase (GMP), EC 3.1.3.5
   GMP + H2O -> Guanosine + Phosphate  (cytosol)
   Genes: WP_091233900.1

42. Thymidylate synthase, EC 2.1.1.45
   DUMP + 5,10-Methylenetetrahydrofolate -> 7,8-Dihydrofolate + DTMP  (cytosol)
   Genes: WP_091227043.1 or WP_091232896.1

43. DTMP kinase, EC 2.7.4.9
   ATP + DTMP <-> ADP + DTDP  (cytosol)
   Genes: WP_091234638.1

44. Nucleoside-diphosphate kinase (ATP:dTDP), EC 2.7.4.6
   ATP + DTDP <-> ADP + DTTP  (cytosol)
   Genes: WP_091236108.1

45. Nucleoside triphosphate pyrophosphorylase (dttp), EC 3.6.1.19
   DTTP + H2O -> DTMP + H+ + Diphosphate  (cytosol)
   Genes: WP_091234734.1 or WP_091235696.1

46. 5'-nucleotidase (dTMP), EC 3.1.3.89
   DTMP + H2O -> Phosphate + Thymidine  (cytosol)
   Genes: WP_091227101.1 or WP_091233900.1 or WP_091236638.1

47. Uridylate kinase (dUMP), EC 2.7.4.9
   ATP + DUMP <-> ADP + DUDP  (cytosol)
   Genes: WP_091226265.1 or WP_091234638.1 or WP_091235045.1

48. Nucleoside-diphosphate kinase (ATP:dUDP), EC 2.7.4.6
   ATP + DUDP <-> ADP + DUTP  (cytosol)
   Genes: WP_091236108.1

49. DUTP diphosphatase, EC 3.6.1.23
   DUTP + H2O -> DUMP + H+ + Diphosphate  (cytosol)
   Genes: WP_091226236.1 or WP_091235696.1

50. Nucleoside triphosphate pyrophosphorylase (ctp), EC 3.6.1.8
   CTP + H2O -> CMP + H+ + Diphosphate  (cytosol)
   Genes: WP_091226183.1 or WP_091234734.1

51. Ribonucleoside triphosphate reductase  CTP, EC 1.17.4.2
   CTP + Reduced thioredoxin -> DCTP + H2O + Oxidized thioredoxin  (cytosol)
   Genes: WP_091228223.1 or WP_091234257.1

52. Diguanylate cyclase
   2 GTP -> 2 Diphosphate + Cyclic diguanosine monophosphate  (cytosol)
   Genes: WP_091228428.1 or WP_091228489.1 or WP_091229770.1 or WP_091230577.1 or WP_091230706.1 or WP_091231940.1 or WP_091232294.1 or WP_091235181.1

53. GTP amine hydrolysis (spontaneous)
   GTP + H+ + H2O -> Ammonium + XTP  (cytosol)
   Genes: none (spontaneous)

54. Nucleoside triphosphate pyrophosphorylase (xtp), EC 3.6.1.66
   H2O + XTP -> H+ + Diphosphate + Xanthosine 5'-phosphate  (cytosol)
   Genes: WP_091228661.1

55. Linear diguanylate phosphodiesterase
   H2O + 5-Phosphoguanylyl(3->5)guanosine -> 2 GMP + H+  (cytosol)

56. Nucleoside-diphosphate kinase (ATP:GDP), EC 2.7.4.6
   ATP + GDP <-> ADP + GTP  (cytosol)
   Genes: WP_091236108.1

57. Nucleoside-diphosphate kinase (ATP:UDP), EC 2.7.4.6
   ATP + UDP <-> ADP + UTP  (cytosol)
   Genes: WP_091236108.1

58. Nucleoside triphosphate pyrophosphorylase (utp), EC 3.6.1.8
   H2O + UTP -> H+ + Diphosphate + UMP  (cytosol)
   Genes: WP_091234734.1

59. Ribonucleoside triphosphate reductase  UTP, EC 1.17.4.2
   Reduced thioredoxin + UTP -> DUTP + H2O + Oxidized thioredoxin  (cytosol)
   Genes: WP_091228223.1 or WP_091234257.1

60. Nicotinate-nucleotide adenylyltransferase, EC 2.7.7.18
   ATP + H+ + Nicotinate D-ribonucleotide <-> Deamino-NAD+ + Diphosphate  (cytosol)
   Genes: WP_091226773.1 or WP_091228090.1

61. 5'-nucleotidase (CMP), EC 3.1.3.91
   CMP + H2O -> Cytidine + Phosphate  (cytosol)
   Genes: WP_091233900.1

62. Cytidine deaminase, EC 3.5.4.5
   Cytidine + H+ + H2O -> Ammonium + Uridine  (cytosol)
   Genes: WP_091226626.1

63. ATP:cytidine 5'-phosphotransferase, EC 2.7.1.48
   ATP + Cytidine -> ADP + CMP + H+  (cytosol)
   Genes: WP_091235807.1

64. Cytidine kinase (GTP), EC 2.7.1.48
   Cytidine + GTP -> CMP + GDP + H+  (cytosol)
   Genes: WP_091235807.1

65. 5'-nucleotidase (AMP), EC 3.1.3.5
   AMP + H2O -> Adenosine + Phosphate  (cytosol)
   Genes: WP_091233900.1

66. Adenosine deaminase, EC 3.5.4.4
   Adenosine + H+ + H2O -> Inosine + Ammonium  (cytosol)
   Genes: WP_091227431.1

67. Nucleoside-triphosphatase (GTP), EC 3.6.5.6
   GTP + H2O -> GDP + H+ + Phosphate  (cytosol)
   Genes: WP_091227849.1

68. Nucleoside triphosphate pyrophosphorylase (gtp), EC 3.6.1.8
   GTP + H2O -> GMP + H+ + Diphosphate  (cytosol)
   Genes: WP_091226183.1 or WP_091234734.1

69. Nucleoside triphosphate pyrophosphorylase (atp), EC 3.6.1.8
   ATP + H2O -> AMP + H+ + Diphosphate  (cytosol)
   Genes: WP_091234734.1

70. Nucleoside triphosphate tripolyhydrolase
   GTP + H2O -> Guanosine + Inorganic triphosphate  (cytosol)
   Genes: WP_091227468.1

71. Ribonucleoside-diphosphate reductase (ADP), EC 1.17.4.1
   ADP + Reduced thioredoxin -> DADP + H2O + Oxidized thioredoxin  (cytosol)
   Genes: WP_091227981.1 or WP_091231409.1 or (WP_091234247.1 and WP_091234252.1)

72. Deoxyadenylate kinase, EC 2.7.4.3
   ATP + DAMP <-> ADP + DADP  (cytosol)
   Genes: WP_091229623.1 or WP_091234551.1

73. Nucleoside-diphosphate kinase (ATP:dADP), EC 2.7.4.6
   ATP + DADP <-> ADP + DATP  (cytosol)
   Genes: WP_091236108.1

74. DATP amine hydrolysis (spontaneous)
   DATP + H+ + H2O -> DITP + Ammonium  (cytosol)
   Genes: none (spontaneous)

75. Nucleoside triphosphate pyrophosphorylase (ditp), EC 3.6.1.66
   DITP + H2O -> DIMP + H+ + Diphosphate  (cytosol)
   Genes: WP_091228661.1 or WP_091234734.1

76. 5'-nucleotidase (dIMP)
   DIMP + H2O -> Deoxyinosine + Phosphate  (cytosol)
   Genes: WP_091236638.1

77. Nucleoside triphosphate pyrophosphorylase (datp), EC 3.6.1.19
   DATP + H2O -> DAMP + H+ + Diphosphate  (cytosol)
   Genes: WP_091234734.1

78. 5'-nucleotidase (dAMP), EC 3.1.3.89
   DAMP + H2O -> Deoxyadenosine + Phosphate  (cytosol)
   Genes: WP_091233900.1 or WP_091236638.1

79. Deoxyadenosine deaminase, EC 3.5.4.4
   Deoxyadenosine + H+ + H2O -> Deoxyinosine + Ammonium  (cytosol)
   Genes: WP_091227431.1

80. Ribonucleoside-diphosphate reductase (GDP), EC 1.17.4.1
   GDP + Reduced thioredoxin -> DGDP + H2O + Oxidized thioredoxin  (cytosol)
   Genes: WP_091227981.1 or WP_091231409.1 or (WP_091234247.1 and WP_091234252.1)

81. Deoxyguanylate kinase (dGMP:ATP), EC 2.7.4.8
   ATP + DGMP <-> ADP + DGDP  (cytosol)
   Genes: WP_091227832.1

82. Nucleoside-diphosphate kinase (ATP:dGDP), EC 2.7.4.6
   ATP + DGDP <-> ADP + DGTP  (cytosol)
   Genes: WP_091236108.1

83. Nucleoside triphosphate pyrophosphorylase (dgtp), EC 3.6.1.19
   DGTP + H2O -> DGMP + H+ + Diphosphate  (cytosol)
   Genes: WP_091226183.1 or WP_091234734.1

84. 5'-nucleotidase (dGMP), EC 3.1.3.89
   DGMP + H2O -> Deoxyguanosine + Phosphate  (cytosol)
   Genes: WP_091233900.1 or WP_091236638.1

85. Nucleoside triphosphate tripolyhydrolase, EC 3.1.5.1
   DGTP + H2O -> Deoxyguanosine + Inorganic triphosphate  (cytosol)
   Genes: WP_091227468.1

86. Ribonucleoside-diphosphate reductase (UDP), EC 1.17.4.1
   Reduced thioredoxin + UDP -> DUDP + H2O + Oxidized thioredoxin  (cytosol)
   Genes: WP_091227981.1 or WP_091231409.1 or (WP_091234247.1 and WP_091234252.1)

87. Ribonucleoside triphosphate reductase  ATP, EC 1.17.4.2
   ATP + Reduced thioredoxin -> DATP + H2O + Oxidized thioredoxin  (cytosol)
   Genes: WP_091228223.1 or WP_091234257.1

88. Ribonucleoside triphosphate reductase  GTP, EC 1.17.4.2
   GTP + Reduced thioredoxin -> DGTP + H2O + Oxidized thioredoxin  (cytosol)
   Genes: WP_091228223.1 or WP_091234257.1

Subsystem: Nucleotide Salvage Pathway